RAB GEFs exchange GTP for GDP on RABs

Organism: Caenorhabditis elegans
Source: Reactome R-CEL-8876198

Inferred computationally, by protein orthology, from the curated human pathway; names of forms and residue numbers follow that pathway's proteins.

Parent pathway: Rab regulation of trafficking

Evidence (PubMed): 27246931, 25402849, 21250943, 23303910, 21330364, 8349690, 18532927, 20512138, 22251903, 8631982, 8662963, 14574414, 7957092, 25341920, 19603039, 16855591, 23898197, 22694141, 7991565, 8164745, 20466531, 1944536

Steps (the source gives no order):

(1) RAB3 GEFs exchange GTP for GDP on RAB3A
Reaction: GGC-RAB3A:GDP:GDIs,CHMs [cytosol] + GTP [cytosol] -> GDP [cytosol] + GDIs,CHMs [cytosol] + GGC-RAB3A:GTP [secretory granule membrane]
Catalyst: RAB3 GEFs [cytosol], guanyl-nucleotide exchange factor activity
Where:
  GGC-RAB3A:GDP:GDIs,CHMs = complex of GDIs,CHMs, GGC-RAB3A:GDP
  GDIs,CHMs = any of rep-1, gdi-1
  GGC-RAB3A:GDP = complex of GDP, GGC-RAB3A (rab-3)
  GGC-RAB3A (rab-3): with S-geranylgeranyl-L-cysteine at 218, S-geranylgeranyl-L-cysteine at 220
  GGC-RAB3A:GTP = complex of GGC-RAB3A (rab-3), GTP
  RAB3 GEFs = any of rabi-1, aex-3
Evidence (PubMed): 1845915, 8144603, 27246931, 12244319, 11516400, 21776405, 25341920, 7911226, 9136770, 20937701, 9020086, 16571673

(2) RAB8 GEFs exchange GTP for GDP on RAB8
Reaction: GGC-RAB8:GDP:GDIs,CHMs [cytosol] + GTP [cytosol] -> GDP [cytosol] + GDIs,CHMs [cytosol] + GGC-RAB8:GTP [trans-Golgi network membrane]
Catalyst: RAB8 GEFs [cytosol], guanyl-nucleotide exchange factor activity
Where:
  GGC-RAB8:GDP:GDIs,CHMs = complex of GDIs,CHMs, GGC-RAB8:GDP
  GGC-RAB8:GDP = complex of GDP, GGC-RAB8
  GGC-RAB8 = any of rab-8 {S-geranylgeranyl-L-cysteine at 204}, Homologues of GGC-RAB8B
  Homologues of GGC-RAB8B = any of rab-8 {S-geranylgeranyl-L-cysteine at 204}, rabr-1 {S-geranylgeranyl-L-cysteine at 204}
  GGC-RAB8:GTP = complex of GGC-RAB8, GTP
  RAB8 GEFs = any of rabi-1, rme-4
Evidence (PubMed): 22365832, 22433857, 18701652, 12221131, 27246931, 21216617, 8408203, 17574030, 22983554, 20937701, 24296415, 21041651, 22653444, 20308558, 17208202, 21273506, 25341920, 17646400

(3) Active AKT phosphorylates DENND1A and DENND1B in response to insulin signaling
Reaction: 2 ATP + rme-4 -> phospho-rme-4 + 2 ADP
Compartment: cytosol
Catalyst: Active AKT, protein serine/threonine kinase activity (active unit: Active AKT) (EC 2.7.11.-)
Where:
  phospho-rme-4: with O-phospho-L-serine at 536, O-phospho-L-serine at 538
  Active AKT = any of Homologues of p-T308,S473-AKT1, p-T309,S474-AKT2 (akt-1), Homologues of p-T305,S472-AKT3
  Homologues of p-T308,S473-AKT1 = any of p-T308,S473-AKT1 (akt-1), p-T308,S473-AKT1 (akt-2)
  p-T308,S473-AKT1 (akt-1): with O-phospho-L-threonine at 308, O-phospho-L-serine at 473
  p-T308,S473-AKT1 (akt-2): with O-phospho-L-threonine at 308, O-phospho-L-serine at 473
  p-T309,S474-AKT2 (akt-1): with O-phospho-L-threonine at 309, O-phospho-L-serine at 474
  Homologues of p-T305,S472-AKT3 = any of p-T305,S472-AKT3 (akt-1), p-T305,S472-AKT3 (akt-2)
  p-T305,S472-AKT3 (akt-1): with O-phospho-L-threonine at 305, O-phospho-L-serine at 472
  p-T305,S472-AKT3 (akt-2): with O-phospho-L-threonine at 305, O-phospho-L-serine at 472
Evidence (PubMed): 22762500, 23684622, 26055712

(4) RAB13 GEFs exchange GTP for GDP on RAB13
Reaction: GGC-RAB13:GDP:GDIs,CHMs [cytosol] + GTP [cytosol] -> GDP [cytosol] + GGC-RAB13:GTP [cell junction] + GDIs,CHMs [cytosol]
Catalyst: RAB13 GEFs [cytosol], guanyl-nucleotide exchange factor activity
Where:
  GGC-RAB13:GDP:GDIs,CHMs = complex of GDIs,CHMs, GGC-RAB13:GDP
  GGC-RAB13:GDP = complex of GDP, Homologues of GGC-RAB13
  Homologues of GGC-RAB13 = any of rab-8 {S-geranylgeranyl-L-cysteine at 200}, rabr-1 {S-geranylgeranyl-L-cysteine at 200}
  GGC-RAB13:GTP = complex of Homologues of GGC-RAB13, GTP
  RAB13 GEFs = any of rme-4
Evidence (PubMed): 27246931, 18094055, 24967941, 25074980, 15096524, 15528189, 20937701, 12058051, 21041651, 16373702, 27044746, 18779367, 25341920, 20008558, 26538022, 22072793, 16525024, 25713415

(5) DENND6A,B exchange GTP for GDP on RAB14
Reaction: GTP [cytosol] + GGC-RAB14:GDP:GDIs,CHMs [cytosol] -> GDP [cytosol] + GDIs,CHMs [cytosol] + GGC-RAB14:GTP [recycling endosome membrane]
Catalyst: DENND6A,B [cytosol], guanyl-nucleotide exchange factor activity
Where:
  GGC-RAB14:GDP:GDIs,CHMs = complex of GDIs,CHMs, GGC-RAB14:GDP
  GGC-RAB14:GDP = complex of GDP, GGC-RAB14 (rab-14)
  GGC-RAB14 (rab-14): with S-geranylgeranyl-L-cysteine at 213, S-geranylgeranyl-L-cysteine at 215
  GGC-RAB14:GTP = complex of GTP, GGC-RAB14 (rab-14)
  DENND6A,B = any of DENND6A (F53H1.3), DENND6B (F53H1.3)
Evidence (PubMed): 15958533, 27246931, 24694596, 26936971, 22595670, 20592283, 15692570, 25341920, 23444368, 12475894

(6) RIC1-RGP1 exchanges GTP for GDP on RAB6
Reaction: GTP [cytosol] + GGC-RAB6:GDP:GDIs,CHMs [cytosol] -> GDP [cytosol] + GDIs,CHMs [cytosol] + GGC-RAB6:GTP [trans-Golgi network membrane]
Catalyst: RIC1:RGP1 [cytosol], guanyl-nucleotide exchange factor activity
Where:
  GGC-RAB6:GDP:GDIs,CHMs = complex of GGC-RAB6:GDP, GDIs,CHMs
  GGC-RAB6:GDP = complex of GDP, GGC-RAB6
  GGC-RAB6 = any of Homologues of GGC-RAB6A, GGC-RAB6B (rab-6.2)
  Homologues of GGC-RAB6A = any of GGC-RAB6A (rab-6.1), GGC-RAB6A (rab-6.2)
  GGC-RAB6A (rab-6.1): with S-geranylgeranyl-L-cysteine at 206, S-geranylgeranyl-L-cysteine at 208
  GGC-RAB6A (rab-6.2): with S-geranylgeranyl-L-cysteine at 206, S-geranylgeranyl-L-cysteine at 208
  GGC-RAB6B (rab-6.2): with S-geranylgeranyl-L-cysteine at 206, S-geranylgeranyl-L-cysteine at 208
  GGC-RAB6:GTP = complex of GGC-RAB6, GTP
  RIC1:RGP1 = complex of RGP1 (M01F1.9), RIC1 (R06F6.8)
Evidence (PubMed): 23091056, 19620288, 27246931, 18367545, 21421921, 19109890, 25341920, 11689439, 10990452, 21183348, 15878329

(7) DENND1s exchange GTP for GDP on RAB35
Reaction: GGC-RAB35:GDP:GDIs,CHMs [cytosol] + GTP [cytosol] -> GDP [cytosol] + GDIs,CHMs [cytosol] + GGC-RAB35:GTP [recycling endosome membrane]
Catalyst: rme-4 [cytosol], guanyl-nucleotide exchange factor activity
Where:
  GGC-RAB35:GDP:GDIs,CHMs = complex of GGC-RAB35:GDP, GDIs,CHMs
  GGC-RAB35:GDP = complex of GDP, GGC-RAB35 (rab-35)
  GGC-RAB35 (rab-35): with S-geranylgeranyl-L-cysteine at 200, S-geranylgeranyl-L-cysteine at 201
  GGC-RAB35:GTP = complex of GTP, GGC-RAB35 (rab-35)
Evidence (PubMed): 27246931, 21330364, 20404108, 19729655, 22065758, 20937701, 20159556, 17562788, 18354496, 21706022, 22762500, 23684622, 27329675, 22072793, 21951725, 16950109, 20154091, 21458671

(8) RAB3GAP1:RAB3GAP2 exchanges GTP for GDP on RAB18
Reaction: GTP [cytosol] + GGC-RAB18:GDP:GDIs,CHMs [cytosol] -> GGC-RAB18:GTP [endoplasmic reticulum membrane] + GDP [cytosol] + GDIs,CHMs [cytosol]
Catalyst: RAB3GAP1:RAB3GAP2 [cytosol], guanyl-nucleotide exchange factor activity
Where:
  GGC-RAB18:GDP:GDIs,CHMs = complex of GDIs,CHMs, GGC-RAB18:GDP
  GGC-RAB18:GDP = complex of GDP, GGC-RAB18 (rab-18)
  GGC-RAB18 (rab-18): with S-geranylgeranyl-L-cysteine at 203
  GGC-RAB18:GTP = complex of GTP, GGC-RAB18 (rab-18)
  RAB3GAP1:RAB3GAP2 = complex of rbg-1, rbg-2
Evidence (PubMed): 16207721, 15914536, 9733780, 17488286, 23176487, 23333653, 9030515, 23420520, 18664496, 24891604

(9) TRAPPC complexes exchange GTP for GDP on RAB1
Reaction: GTP [cytosol] + GGC-RAB1:GDP:GDIs,CHMs [cytosol] -> GDP [cytosol] + GDIs,CHMs [cytosol] + GGC-RAB1:GTP [transport vesicle membrane]
Catalyst: TRAPPCs [cytosol], guanyl-nucleotide exchange factor activity
Where:
  GGC-RAB1:GDP:GDIs,CHMs = complex of GDIs,CHMs, GGC-RAB1:GDP
  GGC-RAB1:GDP = any of GGC-RAB1A:GDP, GGC-RAB1B:GDP
  GGC-RAB1A:GDP = complex of GDP, rab-1 {S-geranylgeranyl-L-cysteine at 204, S-geranylgeranyl-L-cysteine at 205}
  GGC-RAB1B:GDP = complex of GDP, rab-1 {S-geranylgeranyl-L-cysteine at 200, S-geranylgeranyl-L-cysteine at 201}
  GGC-RAB1:GTP = any of GGC-RAB1A:GTP, GGC-RAB1B:GTP
  GGC-RAB1A:GTP = complex of rab-1 {S-geranylgeranyl-L-cysteine at 204, S-geranylgeranyl-L-cysteine at 205}, GTP
  GGC-RAB1B:GTP = complex of rab-1 {S-geranylgeranyl-L-cysteine at 200, S-geranylgeranyl-L-cysteine at 201}, GTP
  TRAPPCs = any of TRAPPCII, TRAPPCIII
  TRAPPCII = complex of trpp-6, trpp-4, trpp-1, TRAPPC2L (T10F2.5), sedl-1, trpp-9, trpp-5, trpp-10, trpp-3, trpp-6
  TRAPPCIII = complex of trpp-1, sedl-1, TRAPPC13 (C56C10.7), trpp-9, trpp-5, trpp-6, trpp-6, trpp-4, TRAPPC2L (T10F2.5), trpp-8, trpp-12, trpp-10, trpp-3, trpp-11
Evidence (PubMed): 11038176, 22013193, 23378591, 27246931, 17287728, 21532587, 25341920, 24917561, 18585354, 23176493, 27041585, 19656848

(10) MADD exchanges GTP for GDP on RAB27
Reaction: GGC-RAB27:GDP:GDIs,CHMs [cytosol] + GTP [cytosol] -> GDP [cytosol] + GDIs,CHMs [cytosol] + RAB27:GTP [melanosome membrane]
Catalyst: aex-3 [cytosol], guanyl-nucleotide exchange factor activity
Where:
  GGC-RAB27:GDP:GDIs,CHMs = complex of GDIs,CHMs, RAB27:GDP
  RAB27:GDP = any of GGC-RAB27A:GDP, GGC-RAB27B:GDP
  GGC-RAB27A:GDP = complex of GDP, aex-6 {S-geranylgeranyl-L-cysteine at 219, S-geranylgeranyl-L-cysteine at 221}
  GGC-RAB27B:GDP = complex of GDP, aex-6 {S-geranylgeranyl-L-cysteine at 216, S-geranylgeranyl-L-cysteine at 218}
  RAB27:GTP = any of GGC-RAB27A:GTP, GGC-RAB27B:GTP
  GGC-RAB27A:GTP = complex of GTP, aex-6 {S-geranylgeranyl-L-cysteine at 219, S-geranylgeranyl-L-cysteine at 221}
  GGC-RAB27B:GTP = complex of GTP, aex-6 {S-geranylgeranyl-L-cysteine at 216, S-geranylgeranyl-L-cysteine at 218}
Evidence (PubMed): 18559336, 21554507, 23678941, 16571673, 20937701, 16880209

(11) RAB5 GEFs exchange GTP for GDP on RAB5
Reaction: GGC-RAB5:GDP:GDIs,CHMs [cytosol] + GTP [cytosol] -> GDP [cytosol] + GDIs,CHMs [cytosol] + GGC-RAB5:GTP [early endosome membrane]
Catalyst: RAB5 GEFs [cytosol], guanyl-nucleotide exchange factor activity
Where:
  GGC-RAB5:GDP:GDIs,CHMs = complex of GDIs,CHMs, GGC-RAB5:GDP
  GGC-RAB5:GDP = complex of GDP, rab-5 {S-geranylgeranyl-L-cysteine at 212, S-geranylgeranyl-L-cysteine at 213}
  GGC-RAB5:GTP = complex of rab-5 {S-geranylgeranyl-L-cysteine at 212, S-geranylgeranyl-L-cysteine at 213}, GTP
  RAB5 GEFs = any of rme-6, rin-1, rabx-5
Evidence (PubMed): 27246931, 21445324, 1900457, 17239822, 2115402, 22622570, 10818110, 12972505, 15247254, 12427552, 1516130, 9323142, 25341920, 21586568, 16410077, 15388334, 11703925

(12) DENND4s exchange GTP for GDP on RAB10
Reaction: GTP [cytosol] + GGC-RAB10:GDP:GDIs,CHMs [cytosol] -> GDP [cytosol] + GDIs,CHMs [cytosol] + GGC-RAB10:GTP [cytoplasmic vesicle membrane]
Catalyst: denn-4 [cytosol], guanyl-nucleotide exchange factor activity
Where:
  GGC-RAB10:GDP:GDIs,CHMs = complex of GDIs,CHMs, GGC-RAB10:GDP
  GGC-RAB10:GDP = complex of GGC-RAB10 (rab-10), GDP
  GGC-RAB10 (rab-10): with S-geranylgeranyl-L-cysteine at 199, S-geranylgeranyl-L-cysteine at 200
  GGC-RAB10:GTP = complex of GGC-RAB10 (rab-10), GTP
Evidence (PubMed): 27246931, 23713133, 25341920, 23263280, 16641372, 17132146, 20937701, 7688123, 18076383, 22908308

(13) DENND5A,B exchange GTP for GDP on RAB39
Reaction: GGC-RAB39:GDP:GDIs,CHMs [cytosol] + GTP [cytosol] -> GDP [cytosol] + GDIs,CHMs [cytosol] + GGC-RAB39:GTP [Golgi membrane]
Catalyst: lst-6 [cytosol], guanyl-nucleotide exchange factor activity
Where:
  GGC-RAB39:GDP:GDIs,CHMs = complex of GDIs,CHMs, GGC-RAB39:GDP
  GGC-RAB39:GDP = complex of GDP, GGC-RAB39
  GGC-RAB39 = any of GGC-RAB39A (rab-39), GGC-RAB39B (rab-39)
  GGC-RAB39A (rab-39): with S-geranylgeranyl-L-cysteine at 215, S-geranylgeranyl-L-cysteine at 217
  GGC-RAB39B (rab-39): with S-geranylgeranyl-L-cysteine at 211, S-geranylgeranyl-L-cysteine at 213
  GGC-RAB39:GTP = complex of GGC-RAB39, GTP
Evidence (PubMed): 12684051, 23239882, 20159109, 20937701, 22581368, 23839779

(14) MON1:CCZ1 exchanges GTP for GDP on RAB7
Reaction: GGC-RAB7:GDP:GDIs,CHMs [cytosol] + GTP [cytosol] -> GDP [cytosol] + GDIs,CHMs [cytosol] + GGC-RAB7:GTP [lysosomal membrane]
Catalyst: MON1:CCZ1 [cytosol], guanyl-nucleotide exchange factor activity
Where:
  GGC-RAB7:GDP:GDIs,CHMs = complex of GDIs,CHMs, GGC-RAB7:GDP
  GGC-RAB7:GDP = complex of GDP, rab-7 {S-geranylgeranyl-L-cysteine at 205, S-geranylgeranyl-L-cysteine at 221}
  GGC-RAB7:GTP = complex of GTP, rab-7 {S-geranylgeranyl-L-cysteine at 205, S-geranylgeranyl-L-cysteine at 221}
  MON1:CCZ1 = complex of ccz-1, sand-1
Evidence (PubMed): 27246931, 23220125, 11179213, 21683469, 2115402, 15138286, 20797862, 20434987, 8522602, 25341920, 23351085, 20305638, 23645161, 12364329, 9020161, 20851765, 12944476, 23084991

(15) RAB21 GEFs exchange GTP for GDP on RAB21
Reaction: GGC-RAB21:GDP:GDIs,CHMs [cytosol] + GTP [cytosol] -> GDP [cytosol] + GDIs,CHMs [cytosol] + GGC-RAB21:GTP [early endosome membrane]
Catalyst: mtm-5 [cytosol], guanyl-nucleotide exchange factor activity
Where:
  GGC-RAB21:GDP:GDIs,CHMs = complex of GDIs,CHMs, GGC-RAB21:GDP
  GGC-RAB21:GDP = complex of GDP, GGC-RAB21 (rab-21)
  GGC-RAB21 (rab-21): with S-geranylgeranyl-L-cysteine at 221, S-geranylgeranyl-L-cysteine at 222
  GGC-RAB21:GTP = complex of GGC-RAB21 (rab-21), GTP
Evidence (PubMed): 22648168, 27246931, 15561770, 19745841, 22705394, 25648148, 16754960, 16525121, 26925400, 18804435, 22171327, 27103185

Genes (48): C56C10.7, F53H1.3, M01F1.9, R06F6.8, T10F2.5, aex-3, aex-6, akt-1, akt-2, ccz-1, denn-4, gdi-1, lst-6, mtm-5, rab-1, rab-10, rab-14, rab-18, rab-21, rab-3, rab-35, rab-39, rab-5, rab-6.1, rab-6.2, rab-7, rab-8, rabi-1, rabr-1, rabx-5, rbg-1, rbg-2, rep-1, rin-1, rme-4, rme-6, sand-1, sedl-1, trpp-1, trpp-10, trpp-11, trpp-12, trpp-3, trpp-4, trpp-5, trpp-6, trpp-8, trpp-9